Pathway: Riboflavin metabolism - Geomonas paludis
KEGG pathway gpl00740
Organism: Geomonas paludis (Prokaryotes > Bacteria > Thermodesulfobacteriota > Geomonas)
The steps and any description are KEGG's general ones. This genome's genes are matched to them by orthology.
Class: Metabolism > Metabolism of cofactors and vitamins

Riboflavin biosynthesis, plants and bacteria, GTP => riboflavin/FMN/FAD (module M00125, partly present)
1) GTP => 2,5-Diamino-6-(5-phospho-D-ribosylamino)pyrimidin-4(3H)-one. GTP + 4 H2O <=> Formate + 2,5-Diamino-6-(5-phospho-D-ribosylamino)pyrimidin-4(3H)-one + 2 Orthophosphate (R00425, EC 3.5.4.25). Catalysed by 3,4-dihydroxy 2-butanone 4-phosphate synthase / GTP cyclohydrolase II: M1B72_07085, M1B72_15305.
2) 2,5-Diamino-6-(5-phospho-D-ribosylamino)pyrimidin-4(3H)-one => 5-Amino-6-(5'-phosphoribosylamino)uracil. 2,5-Diamino-6-(5-phospho-D-ribosylamino)pyrimidin-4(3H)-one + H2O <=> 5-Amino-6-(5'-phosphoribosylamino)uracil + Ammonia (R03459, EC 3.5.4.26). Catalysed by diaminohydroxyphosphoribosylaminopyrimidine deaminase / 5-amino-6-(5-phosphoribosylamino)uracil reductase: ribD (M1B72_15315).
3) 5-Amino-6-(5'-phosphoribosylamino)uracil => 5-Amino-6-(5'-phospho-D-ribitylamino)uracil. 5-Amino-6-(5'-phospho-D-ribitylamino)uracil + NADP+ <=> 5-Amino-6-(5'-phosphoribosylamino)uracil + NADPH + H+ (R03458, EC 1.1.1.193). Catalysed by diaminohydroxyphosphoribosylaminopyrimidine deaminase / 5-amino-6-(5-phosphoribosylamino)uracil reductase: ribD.
4) 5-Amino-6-(5'-phospho-D-ribitylamino)uracil => 5-Amino-6-(1-D-ribitylamino)uracil. Reaction R07280. No gene is listed for this step.
5) New starting compound: D-Ribulose 5-phosphate => L-3,4-Dihydroxybutan-2-one 4-phosphate. D-Ribulose 5-phosphate <=> L-3,4-Dihydroxybutan-2-one 4-phosphate + Formate (R07281, EC 4.1.99.12). Catalysed by 3,4-dihydroxy 2-butanone 4-phosphate synthase / GTP cyclohydrolase II: M1B72_07085, M1B72_15305.
6) 5-Amino-6-(1-D-ribitylamino)uracil + L-3,4-Dihydroxybutan-2-one 4-phosphate => 6,7-Dimethyl-8-(D-ribityl)lumazine. 5-Amino-6-(1-D-ribitylamino)uracil + L-3,4-Dihydroxybutan-2-one 4-phosphate <=> 6,7-Dimethyl-8-(D-ribityl)lumazine + 2 H2O + Orthophosphate (R04457, EC 2.5.1.78). Catalysed by 6,7-dimethyl-8-ribityllumazine synthase: ribE (M1B72_15300).
7) 6,7-Dimethyl-8-(D-ribityl)lumazine => Riboflavin. 2 6,7-Dimethyl-8-(D-ribityl)lumazine <=> Riboflavin + 5-Amino-6-(1-D-ribitylamino)uracil (R00066, EC 2.5.1.9). Catalysed by riboflavin synthase: M1B72_15310.
8) Riboflavin => FMN. ATP + Riboflavin <=> ADP + FMN (R00549, EC 2.7.1.26). Catalysed by riboflavin kinase / FMN adenylyltransferase: M1B72_13190.
9) FMN => FAD. ATP + FMN <=> Diphosphate + FAD (R00161, EC 2.7.7.2). Catalysed by riboflavin kinase / FMN adenylyltransferase: M1B72_13190.

Further reactions
* Dimethylallyl phosphate + Reduced FMN => Prenylated FMNH2. Dimethylallyl phosphate + Reduced FMN <=> Prenylated FMNH2 + Orthophosphate (R11225, EC 2.5.1.129). Catalysed by flavin prenyltransferase: M1B72_20785.
* Dimethylallyl diphosphate => Dimethylallyl phosphate. Dimethylallyl diphosphate + H2O <=> Dimethylallyl phosphate + Orthophosphate (R12896, EC 3.6.1.-). Catalysed by ADP-ribose diphosphatase: M1B72_02760.
